Glycerophospholipid metabolism in Croceicoccus ponticola

Class: Membrane lipid metabolism. Proteins placed by automatic annotation (unreviewed entries).

Member: glycerol-3-phosphate dehydrogenase [NAD(P)(+)] (EC 1.1.1.94); glycerol-3-phosphate dehydrogenase (NAD(+)) (EC 1.1.1.8). Genes: gpsA (EKN06_13365, A0A437GWW2)
  sn-glycerol 3-phosphate + NAD(+) = dihydroxyacetone phosphate + NADH + H(+) [RHEA:11092]
  sn-glycerol 3-phosphate + NADP(+) = dihydroxyacetone phosphate + NADPH + H(+) [RHEA:11096]
